A KEGG organism pathway
Organism: Thioalkalivibrio versutus (Prokaryotes > Bacteria > other Gammaproteobacteria > Thioalkalivibrio)
The steps and any description are KEGG's general ones. This genome's genes are matched to them by orthology.

[Reactions]
* UDP-glucose <=> UDP-glucuronate. UDP-glucose + H2O + 2 NAD+ <=> UDP-glucuronate + 2 NADH + 2 H+ (R00286, EC 1.1.1.22). Catalysed by UDPglucose 6-dehydrogenase: TVD_05075, TVD_05085.
* D-Glucose 1-phosphate => UDP-glucose. UTP + D-Glucose 1-phosphate <=> Diphosphate + UDP-glucose (R00289, EC 2.7.7.9). Catalysed by UTP--glucose-1-phosphate uridylyltransferase: TVD_06550.
* D-Ribulose 5-phosphate <=> D-Xylulose 5-phosphate (R01529, EC 5.1.3.1). Catalysed by ribulose-phosphate 3-epimerase: TVD_12520.
* D-Ribulose <=> D-Ribulose 5-phosphate. ATP + D-Ribulose <=> ADP + D-Ribulose 5-phosphate (R01526, EC 2.7.1.47). Catalysed by D-ribulokinase: TVD_05040.
* D-Ribulose 1-phosphate <=> Glycerone phosphate + Glycolaldehyde (R12696, EC 4.1.2.17). Catalysed by L-fuculose-phosphate aldolase: TVD_06575.

The pathway described above: Pentose and glucuronate interconversions - Thioalkalivibrio versutus
KEGG pathway tvr00040
Class: Metabolism > Carbohydrate metabolism
